Nucleotide excision repair - Methanosarcina horonobensis
KEGG pathway mhor03420
Organism: Methanosarcina horonobensis (Prokaryotes > Archaea > Methanobacteriota > Methanosarcina)
Genes are placed on KEGG's reference pathway by orthology. The organism may not use every step.
Class: Genetic Information Processing > Replication and repair

[Genes]
- MSHOH_2058: Excinuclease ABC subunit A [K03701]
- MSHOH_2056: Excinuclease ABC subunit B [K03702]
- MSHOH_2057: Excinuclease ABC subunit C [K03703]
- MSHOH_3802: DNA repair helicase [K10844; EC 5.6.2.3]
- MSHOH_0016: Replication factor A (ssDNA-binding protein) [K07466]
- MSHOH_4013: DNA polymerase sliding clamp protein PCNA [K04802]
- MSHOH_2566: ATP-dependent DNA ligase [K10747; EC 6.5.1.1, 6.5.1.6, 6.5.1.7]
